Organism: Streptomyces alboflavus. Proteins placed by automatic annotation (unreviewed entries).

Sub-pathway: acetyl-CoA from acetate
Step 1 of 2: acetate kinase (EC 2.7.2.1). Genes: ackA (SMD44_05982, A0A1Z1WJF2)
  acetate + ATP = acetyl phosphate + ADP [RHEA:11352]
Step 2 of 2: phosphate acetyltransferase (EC 2.3.1.8). Genes: pta (SMD44_05983, A0A1Z1WJ84)
  acetyl-CoA + phosphate = acetyl phosphate + CoA [RHEA:19521]

Pathway: acetyl-CoA biosynthesis (metabolic intermediate biosynthesis) in Streptomyces alboflavus.
